EMBL GEMs Pedobacter nyackensis DSM 19625: Histidine metabolism
Organism: Pedobacter nyackensis DSM 19625
15 reactions and 18 genes.
The model file names no subsystems; reactions are grouped by the subsystem or pathway that their identifiers have in BiGG, VMH, KEGG or MetaCyc, so a group may be only a fragment of its pathway.

1. Allantoate amidinohydrolase  reversible (ALLTAHr), EC 3.5.3.4
   Allantoate + H2O <-> (-)-Ureidoglycolate + Urea  (cytosol)

2. Phosphoribosylpyrophosphate synthetase (PRPPS), EC 2.7.6.1
   ATP + Alpha-D-Ribose 5-phosphate <-> AMP + H+ + 5-Phospho-alpha-D-ribose 1-diphosphate  (cytosol)
   Genes: WP_084287579.1 or WP_084289758.1

3. ATP phosphoribosyltransferase (ATPPRT), EC 2.4.2.17
   ATP + 5-Phospho-alpha-D-ribose 1-diphosphate -> Diphosphate + 1-(5-Phosphoribosyl)-ATP  (cytosol)
   Genes: WP_084289891.1

4. Phosphoribosyl-ATP pyrophosphatase (PRATPP), EC 3.6.1.31
   H2O + 1-(5-Phosphoribosyl)-ATP -> H+ + Diphosphate + 1-(5-Phosphoribosyl)-AMP  (cytosol)
   Genes: WP_084289892.1 or WP_084289899.1

5. Phosphoribosyl-AMP cyclohydrolase (PRAMPC), EC 3.5.4.19
   H2O + 1-(5-Phosphoribosyl)-AMP -> 1-(5-Phosphoribosyl)-5-[(5-phosphoribosylamino)methylideneamino]imidazole-4-carboxamide  (cytosol)
   Genes: WP_084289892.1 or WP_084289899.1

6. 1-(5-phosphoribosyl)-5-[(5-phosphoribosylamino)methylideneamino)imidazole-4-carboxamide isomerase (PRMICI), EC 5.3.1.16
   1-(5-Phosphoribosyl)-5-[(5-phosphoribosylamino)methylideneamino]imidazole-4-carboxamide <-> 5-[(5-phospho-1-deoxyribulos-1-ylamino)methylideneamino]-1-(5-phosphoribosyl)imidazole-4-carboxamide  (cytosol)
   Genes: WP_084289896.1

7. Imidazole-glycerol-3-phosphate synthase (IG3PS), EC 4.1.3.-
   L-Glutamine + 5-[(5-phospho-1-deoxyribulos-1-ylamino)methylideneamino]-1-(5-phosphoribosyl)imidazole-4-carboxamide -> 5-Amino-1-(5-Phospho-D-ribosyl)imidazole-4-carboxamide + D-erythro-1-(Imidazol-4-yl)glycerol 3-phosphate + L-Glutamate + H+  (cytosol)
   Genes: WP_084288848.1 or (WP_084288848.1 and WP_084288849.1) or (WP_084288848.1 and WP_084289897.1)

8. Imidazoleglycerol-phosphate dehydratase (IGPDH), EC 4.2.1.19
   D-erythro-1-(Imidazol-4-yl)glycerol 3-phosphate -> H2O + 3-(Imidazol-4-yl)-2-oxopropyl phosphate  (cytosol)
   Genes: WP_084289894.1

9. Histidinol-phosphate transaminase (HSTPT), EC 2.6.1.9
   L-Glutamate + 3-(Imidazol-4-yl)-2-oxopropyl phosphate -> 2-Oxoglutarate + L-Histidinol phosphate  (cytosol)
   Genes: WP_084289893.1

10. Histidinol-phosphatase (HISTP), EC 3.1.3.15
   H2O + L-Histidinol phosphate -> L-Histidinol + Phosphate  (cytosol)
   Genes: WP_084289215.1 or WP_084289713.1 or WP_084289894.1

11. Histidinol dehydrogenase (HISTD), EC 1.1.1.23
   H2O + L-Histidinol + 2 NAD+ -> 3 H+ + L-Histidine + 2 NADH  (cytosol)
   Genes: WP_084289892.1

12. Histidase r (HISDr), EC 4.3.1.3
   L-Histidine -> Ammonium + Urocanate  (cytosol)
   Genes: WP_084287016.1

13. Urocanase (URCN), EC 4.2.1.49
   H2O + Urocanate -> 4-Imidazolone-5-propanoate  (cytosol)
   Genes: WP_084287017.1

14. Imidazolonepropionase (IZPN), EC 3.5.2.7
   H2O + 4-Imidazolone-5-propanoate -> H+ + N-Formimidoyl-L-glutamate  (cytosol)
   Genes: WP_084288651.1

15. Formimidoylglutamase (FGLU), EC 3.5.3.8
   H+ + H2O + N-Formimidoyl-L-glutamate -> L-Glutamate + Formamide  (cytosol)
   Genes: WP_084288273.1 or WP_084288650.1

Genes: WP_084289891.1, WP_084288273.1, WP_084288650.1, WP_084287016.1, WP_084289892.1, WP_084289215.1, WP_084289713.1, WP_084289894.1, WP_084289893.1, WP_084288848.1, WP_084288849.1, WP_084289897.1, WP_084288651.1, WP_084289899.1, WP_084289896.1, WP_084287579.1, WP_084289758.1, WP_084287017.1